Siroheme biosynthesis in Pseudoduganella violacea

Class: Porphyrin-containing compound metabolism. Proteins placed by automatic annotation (unreviewed entries).

Other members. Genes: FHS03_005478 (A0A7W5FX15)
